D-alanine biosynthesis in Flavobacterium alkalisoli

Class: Amino-acid biosynthesis. Proteins placed by automatic annotation (unreviewed entries).

Sub-pathway: D-alanine from L-alanine
Step 1 of 1: alanine racemase (EC 5.1.1.1). Genes: FUA48_05185 (A0A5B9FPT8)
  L-alanine = D-alanine [RHEA:20249]
